Organism: Schrenkiella parvula
Source: MapMan bin assignment (PLAZA 5.0)

Genes assigned to this bin (2):
- Sp1g02430
- Sp4g29840

MapMan bin: Cytoskeleton organisation > endoplasmic reticulum-cytoskeleton-plasma membrane interface > actin-binding protein (NET3)
Identifier: 20.7.2
Parent bin: Cytoskeleton organisation > endoplasmic reticulum-cytoskeleton-plasma membrane interface
